Transport, Inner Membrane in Rhodospira trueperi ATCC 700224
Subsystem of EMBL GEMs Rhodospira trueperi ATCC 700224, a genome-scale metabolic model of Rhodospira trueperi ATCC 700224. It holds 118 reactions and 79 genes.
The model file names no subsystems; reactions are grouped by the subsystem or pathway that their identifiers have in BiGG, VMH, KEGG or MetaCyc, so a group may be only a fragment of its pathway.

1. 2-Acyl-sn-glycero-3-phosphoethanolamine (n-C12:0) transporter via facilitated diffusion (periplasm)
   2-Acyl-sn-glycero-3-phosphoethanolamine (n-C12:0) [periplasm] -> 2-Acyl-sn-glycero-3-phosphoethanolamine (n-C12:0) [cytosol]

2. 2-Acyl-sn-glycero-3-phosphoethanolamine (n-C14:1) transporter via facilitated diffusion (periplasm)
   2-Acyl-sn-glycero-3-phosphoethanolamine (n-C14:1) [periplasm] -> 2-Acyl-sn-glycero-3-phosphoethanolamine (n-C14:1) [cytosol]

3. 2-Acyl-sn-glycero-3-phosphoethanolamine (n-C16:0) transporter via facilitated diffusion (periplasm)
   2-Acyl-sn-glycero-3-phosphoethanolamine (n-C16:0) [periplasm] -> 2-Acyl-sn-glycero-3-phosphoethanolamine (n-C16:0) [cytosol]

4. 2-Acyl-sn-glycero-3-phosphoethanolamine (n-C16:1) transporter via facilitated diffusion (periplasm)
   2-Acyl-sn-glycero-3-phosphoethanolamine (n-C16:1) [periplasm] -> 2-Acyl-sn-glycero-3-phosphoethanolamine (n-C16:1) [cytosol]

5. 2-Acyl-sn-glycero-3-phosphoethanolamine (n-C18:0) transporter via facilitated diffusion (periplasm)
   2-Acyl-sn-glycero-3-phosphoethanolamine (n-C18:0) [periplasm] -> 2-Acyl-sn-glycero-3-phosphoethanolamine (n-C18:0) [cytosol]

6. 2-Acyl-sn-glycero-3-phosphoethanolamine (n-C18:1) transporter via facilitated diffusion (periplasm)
   2-Acyl-sn-glycero-3-phosphoethanolamine (n-C18:1) [periplasm] -> 2-Acyl-sn-glycero-3-phosphoethanolamine (n-C18:1) [cytosol]

7. D Glycerate 2 phosphate phosphate antiporter periplasm
   Phosphate [cytosol] + D-Glycerate 2-phosphate [periplasm] -> D-Glycerate 2-phosphate [cytosol] + Phosphate [periplasm]

8. 3,4DHBZ1t LPAREN pp RPAREN
   H+ [periplasm] + 3,4-Dihydroxybenzoate [periplasm] <-> H+ [cytosol] + 3,4-Dihydroxybenzoate [cytosol]
   Genes: WP_092787884.1

9. 3 Phospho D glycerate phosphate antiporter periplasm
   Phosphate [cytosol] + 3-Phospho-D-glycerate [periplasm] -> 3-Phospho-D-glycerate [cytosol] + Phosphate [periplasm]

10. 4 hydroxyphenylacetate transport in via proton symport periplasm
   H+ [periplasm] + 4-Hydroxyphenylacetate [periplasm] -> H+ [cytosol] + 4-Hydroxyphenylacetate [cytosol]
   Genes: WP_092786847.1

11. 4-hydroxy-L-threonine transport
   H+ [periplasm] + 4-Hydroxy-L-threonine [periplasm] <-> 4-Hydroxy-L-threonine [cytosol] + H+ [cytosol]

12. Cisaconitate transport periplasm
   Cis-Aconitate [periplasm] -> Cis-Aconitate [cytosol]

13. Acetate reversible transport via proton symport (periplasm)
   Acetate [periplasm] + H+ [periplasm] <-> Acetate [cytosol] + H+ [cytosol]
   Genes: WP_092787838.1

14. Na+/Acetate symport (periplasm)
   Acetate [periplasm] + Sodium [periplasm] <-> Acetate [cytosol] + Sodium [cytosol]
   Genes: WP_092787838.1

15. D-alanyl-D-alanine (DalaDala) transport via ABC system (periplasm)
   ATP [cytosol] + H2O [cytosol] + D-Alanyl-D-alanine [periplasm] -> ADP [cytosol] + D-Alanyl-D-alanine [cytosol] + H+ [cytosol] + Phosphate [cytosol]
   Genes: (WP_092785298.1 and WP_092785444.1 and WP_092786714.1 and WP_092786942.1 and WP_092787721.1) or (WP_092785298.1 and WP_092785444.1 and WP_092786942.1 and WP_092787220.1 and WP_092787721.1) or (WP_092785298.1 and WP_092786714.1 and WP_092786942.1 and WP_092787721.1 and WP_092787978.1)

16. L-aspartate transport via ABC system (periplasm), EC 3.6.3.21
   ATP [cytosol] + H2O [cytosol] + L-Aspartate [periplasm] -> ADP [cytosol] + L-Aspartate [cytosol] + H+ [cytosol] + Phosphate [cytosol]
   Genes: WP_092783314.1 and WP_092783317.1 and WP_092783320.1 and WP_092783327.1

17. Butanol transport via proton symport (periplasm)
   H+ [periplasm] + Butanol [periplasm] <-> H+ [cytosol] + Butanol [cytosol]

18. Butyrate transport via proton symport, reversible (periplasm)
   Butyrate (n-C4:0) [periplasm] + H+ [periplasm] <-> Butyrate (n-C4:0) [cytosol] + H+ [cytosol]
   Genes: WP_092787838.1

19. Butyrate transport via sodium symport (periplasm)
   Butyrate (n-C4:0) [periplasm] + Sodium [periplasm] -> Butyrate (n-C4:0) [cytosol] + Sodium [cytosol]
   Genes: WP_092787838.1

20. Benzoate transport in via proton symport (periplasm)
   H+ [periplasm] + Benzoate [periplasm] -> H+ [cytosol] + Benzoate [cytosol]

21. L-Cysteinylglycine (Cys-Gly) transport via ABC system (periplasm)
   ATP [cytosol] + H2O [cytosol] + Cys-Gly [periplasm] -> ADP [cytosol] + Cys-Gly [cytosol] + H+ [cytosol] + Phosphate [cytosol]
   Genes: (WP_092785298.1 and WP_092785444.1 and WP_092786714.1 and WP_092786942.1 and WP_092787721.1) or (WP_092785298.1 and WP_092785444.1 and WP_092786942.1 and WP_092787220.1 and WP_092787721.1) or (WP_092785298.1 and WP_092786714.1 and WP_092786942.1 and WP_092787721.1 and WP_092787978.1)

22. Choline transport via proton symport (periplasm)
   Choline [periplasm] + H+ [periplasm] -> Choline [cytosol] + H+ [cytosol]
   Genes: WP_092785763.1

23. CO2 transporter via diffusion (periplasm)
   CO2 [periplasm] <-> CO2 [cytosol]
   Genes: none (spontaneous)

24. L-carnitine transport via ABC system (periplasm)
   ATP [cytosol] + H2O [cytosol] + L-Carnitine [periplasm] -> ADP [cytosol] + L-Carnitine [cytosol] + H+ [cytosol] + Phosphate [cytosol]
   Genes: WP_092785751.1 and WP_092785753.1 and WP_092785755.1

25. L-carnitine outward transport (H+ antiport)
   L-Carnitine [periplasm] + H+ [periplasm] <-> L-Carnitine [cytosol] + H+ [cytosol]

26. D-carnitine transport via ABC system (periplasm)
   ATP [cytosol] + H2O [cytosol] + D-Carnitine [periplasm] -> ADP [cytosol] + D-Carnitine [cytosol] + H+ [cytosol] + Phosphate [cytosol]
   Genes: WP_092785751.1 and WP_092785753.1 and WP_092785755.1

27. D-carnitine outward transport (H+ antiport)
   D-Carnitine [periplasm] + H+ [periplasm] <-> D-Carnitine [cytosol] + H+ [cytosol]

28. Chromate transport via ABC system (periplasm)
   ATP [cytosol] + H2O [cytosol] + Chromate [periplasm] -> ADP [cytosol] + H+ [cytosol] + Phosphate [cytosol] + Chromate [cytosol]
   Genes: WP_092788114.1 and WP_092788115.1 and WP_092788116.1 and WP_092788117.1

29. Crotonobetaine transport via ABC system (periplasm)
   ATP [cytosol] + H2O [cytosol] + Crotonobetaine [periplasm] -> ADP [cytosol] + Crotonobetaine [cytosol] + H+ [cytosol] + Phosphate [cytosol]
   Genes: WP_092785751.1 and WP_092785753.1 and WP_092785755.1

30. Cronobetaine outward transport (H+ antiport)
   Crotonobetaine [periplasm] + H+ [periplasm] <-> Crotonobetaine [cytosol] + H+ [cytosol]

31. L-cysteine export via facilitated transport
   L-Cysteine [cytosol] -> L-Cysteine [periplasm]
   Genes: WP_092784459.1 or WP_092786329.1

32. D-alanine transport in via proton symport (periplasm)
   D-Alanine [periplasm] + H+ [periplasm] -> D-Alanine [cytosol] + H+ [cytosol]

33. D-arabinose transport via proton antiport (periplasm)
   H+ [periplasm] + D Arabinose [cytosol] -> H+ [cytosol] + D Arabinose [periplasm]
   Genes: WP_092784141.1

34. Deoxy D ribose transport via proton symport periplasm
   H+ [periplasm] + Deoxyribose [periplasm] <-> H+ [cytosol] + Deoxyribose [cytosol]

35. 1-deoxy-d-xyluose transport
   H+ [periplasm] + 1-deoxy-D-xylulose [periplasm] -> 1-deoxy-D-xylulose [cytosol] + H+ [cytosol]

36. Ethanol reversible transport via diffusion (periplasm)
   Ethanol [periplasm] <-> Ethanol [cytosol]
   Genes: none (spontaneous)

37. Enterochelin transport2 via ABC system periplasm
   ATP [cytosol] + Enterochelin [cytosol] + H2O [cytosol] -> ADP [cytosol] + H+ [cytosol] + Phosphate [cytosol] + Enterochelin [periplasm]
   Genes: WP_092786916.1

38. Formamide transport
   Formamide [cytosol] <-> Formamide [periplasm]

39. Formate transport via diffusion (cytoplasm to periplasm)
   Formate [cytosol] -> Formate [periplasm]

40. D-fructose transport via PEP:Pyr PTS (periplasm)
   Phosphoenolpyruvate [cytosol] + D-Fructose [periplasm] -> D-Fructose 1-phosphate [cytosol] + Pyruvate [cytosol]

41. Pyruvate reversible transport via proton symport (periplasm)
   H+ [periplasm] + Pyruvate [periplasm] <-> H+ [cytosol] + Pyruvate [cytosol]
   Genes: WP_092787838.1

42. Sn-glycerol-3-phosphoethanolamine transport via ABC system (periplasm)
   ATP [cytosol] + H2O [cytosol] + Sn-Glycero-3-phosphoethanolamine [periplasm] -> ADP [cytosol] + Sn-Glycero-3-phosphoethanolamine [cytosol] + H+ [cytosol] + Phosphate [cytosol]

43. Sn-glycerol-3-phosphoglycerol transport via ABC system (periplasm)
   ATP [cytosol] + H2O [cytosol] + Glycerophosphoglycerol [periplasm] -> ADP [cytosol] + Glycerophosphoglycerol [cytosol] + H+ [cytosol] + Phosphate [cytosol]

44. D-galacturonate transport via proton symport, reversible (periplasm)
   D-Galacturonate [periplasm] + H+ [periplasm] <-> D-Galacturonate [cytosol] + H+ [cytosol]
   Genes: WP_092784284.1

45. D-glucuronate transport via proton symport, reversible (periplasm)
   D-Glucuronate [periplasm] + H+ [periplasm] <-> D-Glucuronate [cytosol] + H+ [cytosol]
   Genes: WP_092784284.1

46. L-glutamate transport via ABC system (periplasm), EC 3.6.3.21
   ATP [cytosol] + H2O [cytosol] + L-Glutamate [periplasm] -> ADP [cytosol] + L-Glutamate [cytosol] + H+ [cytosol] + Phosphate [cytosol]
   Genes: WP_092783314.1 and WP_092783317.1 and WP_092783320.1 and WP_092783327.1

47. Glycerol-3-phosphate : phosphate antiporter (periplasm)
   Phosphate [cytosol] + Glycerol 3-phosphate [periplasm] -> Glycerol 3-phosphate [cytosol] + Phosphate [periplasm]

48. Glycerol transport via channel (periplasm)
   Glycerol [cytosol] <-> Glycerol [periplasm]
   Genes: none (spontaneous)

49. Reduced glutathione via ABC system (periplasm)
   ATP [cytosol] + H2O [cytosol] + Reduced glutathione [periplasm] -> ADP [cytosol] + Reduced glutathione [cytosol] + H+ [cytosol] + Phosphate [cytosol]
   Genes: (WP_092782525.1 and WP_092784111.1 and WP_092784118.1 and WP_092786944.1) or (WP_092782525.1 and WP_092784111.1 and WP_092785270.1 and WP_092786944.1)

50. Guanine transport via diffusion (periplasm)
   Guanine [periplasm] <-> Guanine [cytosol]

51. H2O transport via diffusion (periplasm)
   H2O [periplasm] <-> H2O [cytosol]
   Genes: none (spontaneous)

52. Hydrogen transport diffusion (periplasm)
   H2 [periplasm] <-> H2 [cytosol]
   Genes: none (spontaneous)

53. Hexanoate transport via proton symport, reversible (periplasm)
   H+ [periplasm] + Hexanoate (n-C6:0) [periplasm] <-> H+ [cytosol] + Hexanoate (n-C6:0) [cytosol]

54. L-histidine transport via ABC system (periplasm), EC 3.6.3.21
   ATP [cytosol] + H2O [cytosol] + L-Histidine [periplasm] -> ADP [cytosol] + H+ [cytosol] + L-Histidine [cytosol] + Phosphate [cytosol]
   Genes: WP_092783314.1 and WP_092783317.1 and WP_092783320.1 and WP_092783327.1

55. Hypoxanthine transport in via proton symport (periplasm)
   H+ [periplasm] + Hypoxanthine [periplasm] -> H+ [cytosol] + Hypoxanthine [cytosol]

56. ICITt kt
   H+ [periplasm] + Isocitrate [periplasm] <-> H+ [cytosol] + Isocitrate [cytosol]

57. L-isoleucine transport via ABC system (periplasm)
   ATP [cytosol] + H2O [cytosol] + L-Isoleucine [periplasm] -> ADP [cytosol] + H+ [cytosol] + L-Isoleucine [cytosol] + Phosphate [cytosol]
   Genes: (WP_092783314.1 and WP_092783317.1 and WP_092783320.1 and WP_092783327.1) or (WP_092780914.1 and WP_092781697.1 and WP_092782168.1 and WP_092783012.1 and WP_092783376.1) or (WP_092783373.1 and WP_092783376.1 and WP_092783379.1 and WP_092783382.1 and WP_092784015.1)

58. KDO(2)-lipid IV A transport via ABC system (periplasm)
   ATP [cytosol] + H2O [cytosol] + KDO(2)-lipid IV(A) [cytosol] -> ADP [cytosol] + H+ [cytosol] + Phosphate [cytosol] + KDO(2)-lipid IV(A) [periplasm]
   Genes: WP_092780443.1 or WP_092784802.1 or WP_092786359.1

59. L-leucine transport via ABC system (periplasm)
   ATP [cytosol] + H2O [cytosol] + L-Leucine [periplasm] -> ADP [cytosol] + H+ [cytosol] + L-Leucine [cytosol] + Phosphate [cytosol]
   Genes: (WP_092783314.1 and WP_092783317.1 and WP_092783320.1 and WP_092783327.1) or (WP_092783373.1 and WP_092783376.1 and WP_092786421.1 and WP_092787679.1) or (WP_092780914.1 and WP_092781697.1 and WP_092782168.1 and WP_092783012.1 and WP_092783376.1) or (WP_092780914.1 and WP_092781697.1 and WP_092783012.1 and WP_092783373.1 and WP_092783376.1) or (WP_092780914.1 and WP_092781697.1 and WP_092783373.1 and WP_092783376.1 and WP_092787679.1) or (WP_092780914.1 and WP_092783012.1 and WP_092783373.1 and WP_092783376.1 and WP_092787680.1) or (WP_092780914.1 and WP_092783373.1 and WP_092783376.1 and WP_092787679.1 and WP_092787680.1) or (WP_092781697.1 and WP_092783373.1 and WP_092783376.1 and WP_092786421.1 and WP_092787679.1) or (WP_092783012.1 and WP_092783373.1 and WP_092783376.1 and WP_092786421.1 and WP_092787680.1) or (WP_092783373.1 and WP_092783376.1 and WP_092783379.1 and WP_092783382.1 and WP_092784015.1) or (WP_092783373.1 and WP_092783376.1 and WP_092786421.1 and WP_092787679.1 and WP_092787680.1)

60. Methanol reversible transport via diffusion (periplasm)
   Methanol [periplasm] <-> Methanol [cytosol]
   Genes: none (spontaneous)

61. L-methionine transport via ABC system (periplasm)
   ATP [cytosol] + H2O [cytosol] + L-Methionine [periplasm] -> ADP [cytosol] + H+ [cytosol] + L-Methionine [cytosol] + Phosphate [cytosol]
   Genes: WP_092783314.1 and WP_092783317.1 and WP_092783320.1 and WP_092783327.1

62. Oxaloacetate transport via proton symport 2 H  periplasm
   2 H+ [periplasm] + Oxaloacetate [periplasm] -> 2 H+ [cytosol] + Oxaloacetate [cytosol]

63. Phosphatidate transport via ABC system (n-C12:0, periplasm)
   ATP [cytosol] + H2O [cytosol] + 1,2-didodecanoyl-sn-glycerol 3-phosphate [cytosol] -> ADP [cytosol] + H+ [cytosol] + Phosphate [cytosol] + 1,2-didodecanoyl-sn-glycerol 3-phosphate [periplasm]
   Genes: WP_092780443.1 or WP_092784802.1 or WP_092786359.1

64. Phosphatidate transport via ABC system (n-C14:0, periplasm)
   ATP [cytosol] + H2O [cytosol] + 1,2-ditetradecanoyl-sn-glycerol 3-phosphate [cytosol] -> ADP [cytosol] + H+ [cytosol] + Phosphate [cytosol] + 1,2-ditetradecanoyl-sn-glycerol 3-phosphate [periplasm]
   Genes: WP_092780443.1 or WP_092784802.1 or WP_092786359.1

65. Phosphatidate transport via ABC system (n-C14:1, periplasm)
   ATP [cytosol] + H2O [cytosol] + 1,2-ditetradec-7-enoyl-sn-glycerol 3-phosphate [cytosol] -> ADP [cytosol] + H+ [cytosol] + Phosphate [cytosol] + 1,2-ditetradec-7-enoyl-sn-glycerol 3-phosphate [periplasm]
   Genes: WP_092780443.1 or WP_092784802.1 or WP_092786359.1

66. Phosphatidate transport via ABC system (n-C16:0, periplasm)
   ATP [cytosol] + H2O [cytosol] + 1,2-dihexadecanoyl-sn-glycerol 3-phosphate [cytosol] -> ADP [cytosol] + H+ [cytosol] + Phosphate [cytosol] + 1,2-dihexadecanoyl-sn-glycerol 3-phosphate [periplasm]
   Genes: WP_092780443.1 or WP_092784802.1 or WP_092786359.1

67. Phosphatidate transport via ABC system (n-C16:1, periplasm)
   ATP [cytosol] + H2O [cytosol] + 1,2-dihexadec-9-enoyl-sn-glycerol 3-phosphate [cytosol] -> ADP [cytosol] + H+ [cytosol] + Phosphate [cytosol] + 1,2-dihexadec-9-enoyl-sn-glycerol 3-phosphate [periplasm]
   Genes: WP_092780443.1 or WP_092784802.1 or WP_092786359.1

68. Phosphatidate transport via ABC system (n-C18:0, periplasm)
   ATP [cytosol] + H2O [cytosol] + 1,2-dioctadecanoyl-sn-glycerol 3-phosphate [cytosol] -> ADP [cytosol] + H+ [cytosol] + Phosphate [cytosol] + 1,2-dioctadecanoyl-sn-glycerol 3-phosphate [periplasm]
   Genes: WP_092780443.1 or WP_092784802.1 or WP_092786359.1

69. Phosphatidate transport via ABC system (n-C18:1, periplasm)
   ATP [cytosol] + H2O [cytosol] + 1,2-dioctadec-11-enoyl-sn-glycerol 3-phosphate [cytosol] -> ADP [cytosol] + H+ [cytosol] + Phosphate [cytosol] + 1,2-dioctadec-11-enoyl-sn-glycerol 3-phosphate [periplasm]
   Genes: WP_092780443.1 or WP_092784802.1 or WP_092786359.1

70. Phenylacetic acid transport via sodium symport MSF
   Sodium [periplasm] + Phenylacetic acid [periplasm] <-> Sodium [cytosol] + Phenylacetic acid [cytosol]

71. Phosphatidylethanolamine transport via ABC system (n-C12:0, periplasm)
   ATP [cytosol] + H2O [cytosol] + Phosphatidylethanolamine (didodecanoyl, n-C12:0) [cytosol] -> ADP [cytosol] + H+ [cytosol] + Phosphate [cytosol] + Phosphatidylethanolamine (didodecanoyl, n-C12:0) [periplasm]
   Genes: WP_092780443.1 or WP_092784802.1 or WP_092786359.1

72. Phosphatidylethanolamine transport via ABC system (n-C14:0, periplasm)
   ATP [cytosol] + H2O [cytosol] + Phosphatidylethanolamine (ditetradecanoyl, n-C14:0) [cytosol] -> ADP [cytosol] + H+ [cytosol] + Phosphate [cytosol] + Phosphatidylethanolamine (ditetradecanoyl, n-C14:0) [periplasm]
   Genes: WP_092780443.1 or WP_092784802.1 or WP_092786359.1

73. Phosphatidylethanolamine transport via ABC system (n-C14:1, periplasm)
   ATP [cytosol] + H2O [cytosol] + Phosphatidylethanolamine (ditetradec-7-enoyl, n-C14:1) [cytosol] -> ADP [cytosol] + H+ [cytosol] + Phosphate [cytosol] + Phosphatidylethanolamine (ditetradec-7-enoyl, n-C14:1) [periplasm]
   Genes: WP_092780443.1 or WP_092784802.1 or WP_092786359.1

74. Phosphatidylethanolamine transport via ABC system (n-C16:0, periplasm)
   ATP [cytosol] + H2O [cytosol] + Phosphatidylethanolamine (dihexadecanoyl, n-C16:0) [cytosol] -> ADP [cytosol] + H+ [cytosol] + Phosphate [cytosol] + Phosphatidylethanolamine (dihexadecanoyl, n-C16:0) [periplasm]
   Genes: WP_092780443.1 or WP_092784802.1 or WP_092786359.1

75. Phosphatidylethanolamine transport via ABC system (n-C16:1, periplasm)
   ATP [cytosol] + H2O [cytosol] + Phosphatidylethanolamine (dihexadec-9enoyl, n-C16:1) [cytosol] -> ADP [cytosol] + H+ [cytosol] + Phosphate [cytosol] + Phosphatidylethanolamine (dihexadec-9enoyl, n-C16:1) [periplasm]
   Genes: WP_092780443.1 or WP_092784802.1 or WP_092786359.1

76. Phosphatidylethanolamine transport via ABC system (n-C18:0, periplasm)
   ATP [cytosol] + H2O [cytosol] + Phosphatidylethanolamine (dioctadecanoyl, n-C18:0) [cytosol] -> ADP [cytosol] + H+ [cytosol] + Phosphate [cytosol] + Phosphatidylethanolamine (dioctadecanoyl, n-C18:0) [periplasm]
   Genes: WP_092780443.1 or WP_092784802.1 or WP_092786359.1

77. Phosphatidylethanolamine transport via ABC system (n-C18:1, periplasm)
   ATP [cytosol] + H2O [cytosol] + Phosphatidylethanolamine (dioctadec-11-enoyl, n-C18:1) [cytosol] -> ADP [cytosol] + H+ [cytosol] + Phosphate [cytosol] + Phosphatidylethanolamine (dioctadec-11-enoyl, n-C18:1) [periplasm]
   Genes: WP_092780443.1 or WP_092784802.1 or WP_092786359.1

78. Phosphatidylglycerol transport via ABC system (n-C12:0, periplasm)
   ATP [cytosol] + H2O [cytosol] + Phosphatidylglycerol (didodecanoyl, n-C12:0) [cytosol] -> ADP [cytosol] + H+ [cytosol] + Phosphate [cytosol] + Phosphatidylglycerol (didodecanoyl, n-C12:0) [periplasm]
   Genes: WP_092780443.1 or WP_092784802.1 or WP_092786359.1

79. Phosphatidylglycerol transport via ABC system (n-C14:0, periplasm)
   ATP [cytosol] + H2O [cytosol] + Phosphatidylglycerol (ditetradecanoyl, n-C14:0) [cytosol] -> ADP [cytosol] + H+ [cytosol] + Phosphate [cytosol] + Phosphatidylglycerol (ditetradecanoyl, n-C14:0) [periplasm]
   Genes: WP_092780443.1 or WP_092784802.1 or WP_092786359.1

80. Phosphatidylglycerol transport via ABC system (n-C14:1, periplasm)
   ATP [cytosol] + H2O [cytosol] + Phosphatidylglycerol (ditetradec-7-enoyl, n-C14:1) [cytosol] -> ADP [cytosol] + H+ [cytosol] + Phosphate [cytosol] + Phosphatidylglycerol (ditetradec-7-enoyl, n-C14:1) [periplasm]
   Genes: WP_092780443.1 or WP_092784802.1 or WP_092786359.1

81. Phosphatidylglycerol transport via ABC system (n-C16:0, periplasm)
   ATP [cytosol] + H2O [cytosol] + Phosphatidylglycerol (dihexadecanoyl, n-C16:0) [cytosol] -> ADP [cytosol] + H+ [cytosol] + Phosphate [cytosol] + Phosphatidylglycerol (dihexadecanoyl, n-C16:0) [periplasm]
   Genes: WP_092780443.1 or WP_092784802.1 or WP_092786359.1

82. Phosphatidylglycerol transport via ABC system (n-C16:1, periplasm)
   ATP [cytosol] + H2O [cytosol] + Phosphatidylglycerol (dihexadec-9-enoyl, n-C16:1) [cytosol] -> ADP [cytosol] + H+ [cytosol] + Phosphate [cytosol] + Phosphatidylglycerol (dihexadec-9-enoyl, n-C16:1) [periplasm]
   Genes: WP_092780443.1 or WP_092784802.1 or WP_092786359.1

83. Phosphatidylglycerol transport via ABC system (n-C18:0, periplasm)
   ATP [cytosol] + H2O [cytosol] + Phosphatidylglycerol (dioctadecanoyl, n-C18:0) [cytosol] -> ADP [cytosol] + H+ [cytosol] + Phosphate [cytosol] + Phosphatidylglycerol (dioctadecanoyl, n-C18:0) [periplasm]
   Genes: WP_092780443.1 or WP_092784802.1 or WP_092786359.1

84. Phosphatidylglycerol transport via ABC system (n-C18:1, periplasm)
   ATP [cytosol] + H2O [cytosol] + Phosphatidylglycerol (dioctadec-11-enoyl, n-C18:1) [cytosol] -> ADP [cytosol] + H+ [cytosol] + Phosphate [cytosol] + Phosphatidylglycerol (dioctadec-11-enoyl, n-C18:1) [periplasm]
   Genes: WP_092780443.1 or WP_092784802.1 or WP_092786359.1

85. Phosphatidylglycerophosphate transport via ABC system (n-C12:0, periplasm)
   ATP [cytosol] + H2O [cytosol] + Phosphatidylglycerophosphate (didodecanoyl, n-C12:0) [cytosol] -> ADP [cytosol] + H+ [cytosol] + Phosphate [cytosol] + Phosphatidylglycerophosphate (didodecanoyl, n-C12:0) [periplasm]
   Genes: WP_092780443.1 or WP_092784802.1 or WP_092786359.1

86. Phosphatidylglycerophosphate transport via ABC system (n-C14:0, periplasm)
   ATP [cytosol] + H2O [cytosol] + Phosphatidylglycerophosphate (ditetradecanoyl, n-C14:0) [cytosol] -> ADP [cytosol] + H+ [cytosol] + Phosphate [cytosol] + Phosphatidylglycerophosphate (ditetradecanoyl, n-C14:0) [periplasm]
   Genes: WP_092780443.1 or WP_092784802.1 or WP_092786359.1

87. Phosphatidylglycerophosphate transport via ABC system (n-C14:1, periplasm)
   ATP [cytosol] + H2O [cytosol] + Phosphatidylglycerophosphate (ditetradec-7-enoyl, n-C14:1) [cytosol] -> ADP [cytosol] + H+ [cytosol] + Phosphate [cytosol] + Phosphatidylglycerophosphate (ditetradec-7-enoyl, n-C14:1) [periplasm]
   Genes: WP_092780443.1 or WP_092784802.1 or WP_092786359.1

88. Phosphatidylglycerophosphate transport via ABC system (n-C16:0, periplasm)
   ATP [cytosol] + H2O [cytosol] + Phosphatidylglycerophosphate (dihexadecanoyl, n-C16:0) [cytosol] -> ADP [cytosol] + H+ [cytosol] + Phosphate [cytosol] + Phosphatidylglycerophosphate (dihexadecanoyl, n-C16:0) [periplasm]
   Genes: WP_092780443.1 or WP_092784802.1 or WP_092786359.1

89. Phosphatidylglycerophosphate transport via ABC system (n-C16:1, periplasm)
   ATP [cytosol] + H2O [cytosol] + Phosphatidylglycerophosphate (dihexadec-9-enoyl, n-C16:1) [cytosol] -> ADP [cytosol] + H+ [cytosol] + Phosphate [cytosol] + Phosphatidylglycerophosphate (dihexadec-9-enoyl, n-C16:1) [periplasm]
   Genes: WP_092780443.1 or WP_092784802.1 or WP_092786359.1

90. Phosphatidylglycerophosphate transport via ABC system (n-C18:0, periplasm)
   ATP [cytosol] + H2O [cytosol] + Phosphatidylglycerophosphate (dioctadecanoyl, n-C18:0) [cytosol] -> ADP [cytosol] + H+ [cytosol] + Phosphate [cytosol] + Phosphatidylglycerophosphate (dioctadecanoyl, n-C18:0) [periplasm]
   Genes: WP_092780443.1 or WP_092784802.1 or WP_092786359.1

91. Phosphatidylglycerophosphate transport via ABC system (n-C18:1, periplasm)
   ATP [cytosol] + H2O [cytosol] + Phosphatidylglycerophosphate (dioctadec-11-enoyl, n-C18:1) [cytosol] -> ADP [cytosol] + H+ [cytosol] + Phosphate [cytosol] + Phosphatidylglycerophosphate (dioctadec-11-enoyl, n-C18:1) [periplasm]
   Genes: WP_092780443.1 or WP_092784802.1 or WP_092786359.1

92. Protoheme transport via ABC system (periplasm), EC 3.6.3.41
   ATP [cytosol] + H2O [cytosol] + Protoheme [cytosol] -> ADP [cytosol] + H+ [cytosol] + Phosphate [cytosol] + Protoheme [periplasm]
   Genes: (WP_092781179.1 and WP_092781185.1 and WP_092783495.1) or (WP_092785229.1 and WP_092787292.1 and WP_092787294.1)

93. Inorganic diphosphatase (one proton translocation) (periplasm), EC 3.6.1.1
   H2O [cytosol] + Diphosphate [cytosol] -> 2 Phosphate [cytosol] + H+ [periplasm]
   Genes: WP_092782128.1

94. H+/Propionate symporter (periplasm)
   H+ [periplasm] + Propionate (n-C3:0) [periplasm] -> H+ [cytosol] + Propionate (n-C3:0) [cytosol]
   Genes: WP_092787838.1

95. Na+/Propionate symporter (periplasm)
   Sodium [periplasm] + Propionate (n-C3:0) [periplasm] -> Sodium [cytosol] + Propionate (n-C3:0) [cytosol]
   Genes: WP_092787838.1

96. 3-phenylpropionate transport via proton symport, reversible (periplasm)
   H+ [periplasm] + Phenylpropanoate [periplasm] <-> H+ [cytosol] + Phenylpropanoate [cytosol]
   Genes: WP_092781407.1

97. L-proline transport via ABC system (periplasm)
   ATP [cytosol] + H2O [cytosol] + L-Proline [periplasm] -> ADP [cytosol] + H+ [cytosol] + Phosphate [cytosol] + L-Proline [cytosol]
   Genes: (WP_092785751.1 and WP_092785753.1 and WP_092785755.1) or (WP_092783314.1 and WP_092783317.1 and WP_092783320.1 and WP_092783327.1)

98. L-proline reversible transport via proton symport (periplasm)
   H+ [periplasm] + L-Proline [periplasm] <-> H+ [cytosol] + L-Proline [cytosol]

99. L-Prolinylglycine (Pro-Gly) transport via ABC system (periplasm)
   ATP [cytosol] + H2O [cytosol] + L-Prolinylglycine [periplasm] -> ADP [cytosol] + H+ [cytosol] + Phosphate [cytosol] + L-Prolinylglycine [cytosol]
   Genes: (WP_092785298.1 and WP_092785444.1 and WP_092786714.1 and WP_092786942.1 and WP_092787721.1) or (WP_092785298.1 and WP_092785444.1 and WP_092786942.1 and WP_092787220.1 and WP_092787721.1) or (WP_092785298.1 and WP_092786714.1 and WP_092786942.1 and WP_092787721.1 and WP_092787978.1)

100. Putrescine transport via ABC system (periplasm), EC 3.6.3.31
   ATP [cytosol] + H2O [cytosol] + Putrescine [periplasm] -> ADP [cytosol] + H+ [cytosol] + Phosphate [cytosol] + Putrescine [cytosol]
   Genes: WP_092783936.1 or (WP_092782424.1 and WP_092782427.1 and WP_092782430.1 and WP_092783299.1) or (WP_092782424.1 and WP_092782427.1 and WP_092782430.1 and WP_092783302.1) or (WP_092782577.1 and WP_092782580.1 and WP_092782583.1 and WP_092782586.1) or (WP_092782577.1 and WP_092782580.1 and WP_092782586.1 and WP_092784138.1) or (WP_092783936.1 and WP_092783939.1 and WP_092783945.1 and WP_092783948.1)

101. Pyruvate transport via sodium symport
   Sodium [periplasm] + Pyruvate [periplasm] -> Sodium [cytosol] + Pyruvate [cytosol]
   Genes: WP_092787838.1

102. Salmochelin S4 transport via ABC system periplasm
   ATP [cytosol] + H2O [cytosol] + Salmochelin-S4 [cytosol] -> ADP [cytosol] + H+ [cytosol] + Phosphate [cytosol] + Salmochelin-S4 [periplasm]
   Genes: WP_092786916.1

103. Sulfite transport via ABC system (periplasm)
   ATP [cytosol] + H2O [cytosol] + Sulfite [periplasm] -> ADP [cytosol] + H+ [cytosol] + Phosphate [cytosol] + Sulfite [cytosol]
   Genes: WP_092788114.1 and WP_092788115.1 and WP_092788116.1 and WP_092788117.1

104. Spermidine transport via ABC system (periplasm), EC 3.6.3.31
   ATP [cytosol] + H2O [cytosol] + Spermidine [periplasm] -> ADP [cytosol] + H+ [cytosol] + Phosphate [cytosol] + Spermidine [cytosol]
   Genes: (WP_092782577.1 and WP_092782580.1 and WP_092782583.1 and WP_092782586.1) or (WP_092782577.1 and WP_092782580.1 and WP_092782586.1 and WP_092784138.1) or (WP_092783936.1 and WP_092783939.1 and WP_092783945.1 and WP_092783948.1)

105. D-tartrate transport via proton symport (3 H) (periplasm)
   3 H+ [periplasm] + D-tartrate [periplasm] -> 3 H+ [cytosol] + D-tartrate [cytosol]

106. Taurine transport via ABC system (periplasm), EC 3.6.3.36
   ATP [cytosol] + H2O [cytosol] + Taurine [periplasm] -> ADP [cytosol] + H+ [cytosol] + Phosphate [cytosol] + Taurine [cytosol]

107. Toluene transport via diffusion
   Toluene [periplasm] <-> Toluene [cytosol]

108. UHBZ1t LPAREN pp RPAREN
   H+ [periplasm] + 4-Hydroxybenzoate [periplasm] <-> 4-Hydroxybenzoate [cytosol] + H+ [cytosol]
   Genes: WP_092787884.1

109. Urea transport via facilitate diffusion (periplasm)
   Urea [periplasm] <-> Urea [cytosol]

110. L-valine transport via ABC system (periplasm)
   ATP [cytosol] + H2O [cytosol] + L-Valine [periplasm] -> ADP [cytosol] + H+ [cytosol] + Phosphate [cytosol] + L-Valine [cytosol]
   Genes: (WP_092783314.1 and WP_092783317.1 and WP_092783320.1 and WP_092783327.1) or (WP_092780914.1 and WP_092781697.1 and WP_092782168.1 and WP_092783012.1 and WP_092783376.1) or (WP_092783373.1 and WP_092783376.1 and WP_092783379.1 and WP_092783382.1 and WP_092784015.1)

111. L-arginine transport via ABC system (periplasm), EC 3.6.3.21
   ATP [cytosol] + H2O [cytosol] + L-Arginine [periplasm] -> ADP [cytosol] + L-Arginine [cytosol] + H+ [cytosol] + Phosphate [cytosol]
   Genes: WP_092783314.1 and WP_092783317.1 and WP_092783320.1 and WP_092783327.1

112. L-arginine transport out via proton antiport (cytoplasm to periplasm)
   L-Arginine [cytosol] + H+ [periplasm] -> H+ [cytosol] + L-Arginine [periplasm]

113. Indole transport via proton symport, irreversible (periplasm)
   H+ [cytosol] + Indole [cytosol] -> H+ [periplasm] + Indole [periplasm]
   Genes: WP_092782812.1 or (WP_092782809.1 and WP_092782812.1) or (WP_092781114.1 and WP_092782809.1 and WP_092782812.1)

114. Indole transport via proton symport, reversible (periplasm)
   H+ [periplasm] + Indole [periplasm] <-> H+ [cytosol] + Indole [cytosol]

115. L-lysine transport via ABC system (periplasm), EC 3.6.3.21
   ATP [cytosol] + H2O [cytosol] + L-Lysine [periplasm] -> ADP [cytosol] + H+ [cytosol] + L-Lysine [cytosol] + Phosphate [cytosol]
   Genes: WP_092787627.1 and WP_092787628.1 and WP_092787629.1 and WP_092787630.1

116. L-lysine transport out via proton antiport (cytoplasm to periplasm)
   L-Lysine [cytosol] + H+ [periplasm] -> H+ [cytosol] + L-Lysine [periplasm]
   Genes: WP_092782571.1

117. L-threonine transport via ABC system (periplasm)
   ATP [cytosol] + H2O [cytosol] + L-Threonine [periplasm] -> ADP [cytosol] + H+ [cytosol] + Phosphate [cytosol] + L-Threonine [cytosol]
   Genes: WP_092780914.1 and WP_092781697.1 and WP_092782168.1 and WP_092783012.1 and WP_092783376.1

118. L-threonine efflux transport via proton antiport (periplasm)
   L-Threonine [cytosol] + H+ [periplasm] -> H+ [cytosol] + L-Threonine [periplasm]
   Genes: WP_092785123.1 or WP_092785328.1

Genes: WP_092787884.1, WP_092786847.1, WP_092787838.1, WP_092785298.1, WP_092785444.1, WP_092786714.1, WP_092786942.1, WP_092787721.1, WP_092787220.1, WP_092787978.1, WP_092783314.1, WP_092783317.1, WP_092783320.1, WP_092783327.1, WP_092785763.1, WP_092785751.1, WP_092785753.1, WP_092785755.1, WP_092788114.1, WP_092788115.1, WP_092788116.1, WP_092788117.1, WP_092784459.1, WP_092786329.1, WP_092784141.1, WP_092786916.1, WP_092784284.1, WP_092782525.1, WP_092784111.1, WP_092784118.1, WP_092786944.1, WP_092785270.1, WP_092780914.1, WP_092781697.1, WP_092782168.1, WP_092783012.1, WP_092783376.1, WP_092783373.1, WP_092783379.1, WP_092783382.1, WP_092784015.1, WP_092782812.1, WP_092782809.1, WP_092781114.1, WP_092780443.1, WP_092784802.1, WP_092786359.1, WP_092786421.1, WP_092787679.1, WP_092787680.1, WP_092787627.1, WP_092787628.1, WP_092787629.1, WP_092787630.1, WP_092782571.1, WP_092781179.1, WP_092781185.1, WP_092783495.1, WP_092785229.1, WP_092787292.1, WP_092787294.1, WP_092782128.1, WP_092781407.1, WP_092783936.1, WP_092782424.1, WP_092782427.1, WP_092782430.1, WP_092783299.1, WP_092783302.1, WP_092782577.1, WP_092782580.1, WP_092782583.1, WP_092782586.1, WP_092784138.1, WP_092783939.1, WP_092783945.1, WP_092783948.1, WP_092785123.1, WP_092785328.1